FoxO signaling pathway - Prionailurus viverrinus (fishing cat)
KEGG pathway pviv04068
Organism: Prionailurus viverrinus (fishing cat) (Eukaryotes > Animals > Mammals > Carnivora)
Genes are placed on KEGG's reference pathway by orthology. The organism may not use every step.
Class: Environmental Information Processing > Signal transduction

[Interactions and regulation (reference wiring, genes placed by orthology)]
* TGFB1/TGFB2/TGFB3 activates TGFBR1/TGFBR2.
* TGFBR1/TGFBR2 activates SMAD3.
* ADP activates STK11.
* STK11 activates PRKAA1 group (PRKAA1, PRKAA2, PRKAB1, PRKAB2, PRKAG2, PRKAG1, PRKAG3) and FOXO1 group (FOXO1, FOXO3, FOXO4, FOXO6) by phosphorylation.
* PRKAA1 group activates FOXO1 group by phosphorylation.
* AMP activates STK11.
* SMAD4 activates SMAD3.
* MAPK8/MAPK10/MAPK9 activates FOXO1 group by phosphorylation.
* STK4 activates FOXO1 group by phosphorylation.
* NLK inhibits FOXO1 group by phosphorylation.
* IGF1 activates IGF1R.
* IGF1R activates IRS1 group (IRS1, IRS2, IRS4, 125154378 [IRS3]).
* IRS1 group activates PIK3CD group (PIK3CD, PIK3CB, PIK3CA, PIK3R2, PIK3R1, PIK3R3).
* PIK3CD group activates Phosphatidylinositol-3,4,5-trisphosphate.
* Phosphatidylinositol-3,4,5-trisphosphate activates PDPK1.
* PDPK1 activates CHUK/IKBKB, AKT2/AKT3/AKT1 and SGK1/SGK2/SGK3 by phosphorylation.
* SGK1/SGK2/SGK3 inhibits FOXO1 group by phosphorylation.
* AKT2/AKT3/AKT1 activates CHUK/IKBKB by phosphorylation.
* AKT2/AKT3/AKT1 inhibits FOXO1 group by phosphorylation.
* CHUK/IKBKB inhibits FOXO1 group by phosphorylation.
* CHUK/IKBKB inhibits PTEN.
* PTEN inhibits Phosphatidylinositol-3,4,5-trisphosphate by dephosphorylation.
* INS activates INSR.
* INSR activates IRS1 group.
* SETD7 inhibits FOXO1 group by methylation.
* L-Glutamate activates GRM1.
* GRM1 binds HOMER2 group (HOMER2, HOMER1, HOMER3, 125159885 [HOMER]) and AGAP2.
* HOMER2 group indirectly activates PIK3CD group.
* AGAP2 indirectly activates PIK3CD group.
* IL6 indirectly activates STAT3.
* STAT3 activates FOXO1 group.
* IL10 indirectly activates STAT3.
* CSNK1E activates FOXO1 group by phosphorylation.
* MAPK14 group (MAPK14, MAPK13, MAPK12, MAPK11) activates FOXO1 group by phosphorylation.
* CDK2 inhibits FOXO1 group by phosphorylation.
* PRMT1 activates FOXO1 group by methylation.
* USP7 inhibits FOXO1 group.
* FOXO1 group induces expression of CCNB1 group (CCNB1, CCNB2, CCNB3, 125167452 [CCNB1]), CCND1/CCND2, CCNG2, CDKN2B, CDKN2D, CDKN1A, CDKN1B, RBL2, PLK1 group (PLK1, PLK2, PLK3, PLK4), GADD45B/GADD45G/GADD45A, FASLG, BCL2L11, TNFSF10, BCL6, BNIP3, ATG12, GABARAP/GABARAPL2/GABARAPL1, CAT, SOD2, ATM, PCK1/PCK2, G6PC3/G6PC1/G6PC2, IL7R, KLF2, S1PR1/S1PR4, RAG1/RAG2, FBXO32/FBXO25 and DEPP1.
* EGF activates EGFR.
* EGFR activates GRB2.
* GRB2 activates SOS1/SOS2.
* SOS1/SOS2 activates HRAS/KRAS/NRAS.
* HRAS/KRAS/NRAS activates BRAF/RAF1/ARAF.
* BRAF/RAF1/ARAF activates MAP2K1/MAP2K2 by phosphorylation.
* MAP2K1/MAP2K2 activates MAPK1/MAPK3 by phosphorylation.
* MAPK1/MAPK3 inhibits FOXO1 group by phosphorylation.

[Genes]
* PIK3CD (125172980): phosphatidylinositol 4,5-bisphosphate 3-kinase catalytic subunit delta isoform isoform X1 [K00922; EC 2.7.1.153]
* PIK3CB (125174838): phosphatidylinositol 4,5-bisphosphate 3-kinase catalytic subunit beta isoform [K00922; EC 2.7.1.153]
* PIK3CA (125175184): phosphatidylinositol 4,5-bisphosphate 3-kinase catalytic subunit alpha isoform [K00922; EC 2.7.1.153]
* G6PC3 (125158417): glucose-6-phosphatase 3 isoform X1 [K01084; EC 3.1.3.9]
* G6PC1 (125158544): glucose-6-phosphatase catalytic subunit 1 isoform X1 [K01084; EC 3.1.3.9]
* G6PC2 (125173828): glucose-6-phosphatase 2 [K01084; EC 3.1.3.9]
* PTEN (125147837): phosphatidylinositol 3,4,5-trisphosphate 3-phosphatase and dual-specificity protein phosphatase PTEN isoform X1 [K01110; EC 3.1.3.16, 3.1.3.48, 3.1.3.67]
* PCK1 (125162375): phosphoenolpyruvate carboxykinase, cytosolic [GTP] [K01596; EC 4.1.1.32]
* PCK2 (125167656): phosphoenolpyruvate carboxykinase [GTP], mitochondrial isoform X1 [K01596; EC 4.1.1.32]
* CDK2 (125170849): cyclin-dependent kinase 2 isoform X1 [K02206; EC 2.7.11.22]
* PIK3R2 (125150373): phosphatidylinositol 3-kinase regulatory subunit beta [K02649]
* PIK3R1 (125161995): phosphatidylinositol 3-kinase regulatory subunit alpha isoform X1 [K02649]
* PIK3R3 (125172124): phosphatidylinositol 3-kinase regulatory subunit gamma isoform X1 [K02649]
* HRAS (125146782): GTPase HRas isoform X1 [K02833]
* SOS1 (125161831): son of sevenless homolog 1 isoform X1 [K03099]
* SOS2 (125167677): son of sevenless homolog 2 isoform X1 [K03099]
* CAT (125176316): catalase [K03781; EC 1.11.1.6]
* SKP2 (125157110): S-phase kinase-associated protein 2 isoform X1 [K03875]
* S1PR1 (125173909): sphingosine 1-phosphate receptor 1 [K04288]
* S1PR4 (125160917): sphingosine 1-phosphate receptor 4 [K04293]
* EGF (125164093): pro-epidermal growth factor [K04357]
* EGFR (125160878): epidermal growth factor receptor isoform X1 [K04361; EC 2.7.10.1]
* GRB2 (125151442): growth factor receptor-bound protein 2 [K04364]
* BRAF (125152888): serine/threonine-protein kinase B-raf isoform X1 [K04365; EC 2.7.11.1]
* RAF1 (125152491): RAF proto-oncogene serine/threonine-protein kinase isoform X1 [K04366; EC 2.7.11.1]
* MAP2K1 (125167652): dual specificity mitogen-activated protein kinase kinase 1 [K04368; EC 2.7.12.2]
* MAP2K2 (125149335): dual specificity mitogen-activated protein kinase kinase 2 [K04369; EC 2.7.12.2]
* MAPK1 (125149069): mitogen-activated protein kinase 1 [K04371; EC 2.7.11.24]
* MAPK3 (125154521): mitogen-activated protein kinase 3 isoform X1 [K04371; EC 2.7.11.24]
* TGFBR2 (125174825): TGF-beta receptor type-2 [K04388; EC 2.7.11.30]
* FASLG (125154937): tumor necrosis factor ligand superfamily member 6 [K04389]
* GADD45B (125148154): growth arrest and DNA damage-inducible protein GADD45 beta [K04402]
* GADD45G (125150419): growth arrest and DNA damage-inducible protein GADD45 gamma [K04402]
* GADD45A (125173744): growth arrest and DNA damage-inducible protein GADD45 alpha [K04402]
* STK4 (125162691): serine/threonine-protein kinase 4 isoform X1 [K04411]
* MAPK8 (125148372): mitogen-activated protein kinase 8 isoform X1 [K04440; EC 2.7.11.24]
* MAPK10 (125164491): mitogen-activated protein kinase 10 isoform X1 [K04440; EC 2.7.11.24]
* MAPK9 (125167460): mitogen-activated protein kinase 9 isoform X1 [K04440; EC 2.7.11.24]
* MAPK14 (125165418): mitogen-activated protein kinase 14 isoform X1 [K04441; EC 2.7.11.24]
* MAPK13 (125166301): mitogen-activated protein kinase 13 isoform X1 [K04441; EC 2.7.11.24]
* MAPK12 (125170093): mitogen-activated protein kinase 12 [K04441; EC 2.7.11.24]
* MAPK11 (125170095): mitogen-activated protein kinase 11 [K04441; EC 2.7.11.24]
* AKT2 (125152911): RAC-beta serine/threonine-protein kinase isoform X1 [K04456; EC 2.7.11.1]
* AKT3 (125155304): RAC-gamma serine/threonine-protein kinase isoform X1 [K04456; EC 2.7.11.1]
* AKT1 (125167750): RAC-alpha serine/threonine-protein kinase [K04456; EC 2.7.11.1]
* CHUK (125147812): inhibitor of nuclear factor kappa-B kinase subunit alpha isoform X1 [K04467; EC 2.7.11.10]
* NLK (125151481): serine/threonine-protein kinase NLK [K04468; EC 2.7.11.24]
* CREBBP (125154001): CREB-binding protein isoform X1 [K04498; EC 2.3.1.48]
* EP300 (125170911): histone acetyltransferase p300 isoform X1 [K04498; EC 2.3.1.48]
* SMAD4 (125148629): mothers against decapentaplegic homolog 4 [K04501]
* CCND1 (125176918): G1/S-specific cyclin-D1 [K04503]
* INS (125146894): insulin [K04526]
* INSR (125149652): insulin receptor isoform X1 [K04527; EC 2.7.10.1]
* SOD2 (125166241): superoxide dismutase, Fe-Mn family [K04564; EC 1.15.1.1]
* GRM1 (125165971): metabotropic glutamate receptor 1 [K04603]
* TGFBR1 (125150521): TGF-beta receptor type-1 isoform X1 [K04674; EC 2.7.11.30]
* CDKN2B (125150881): cyclin-dependent kinase 4 inhibitor B [K04685]
* STAT3 (125158440): signal transducer and activator of transcription 3 isoform X1 [K04692]
* TNFSF10 (125174978): tumor necrosis factor ligand superfamily member 10 [K04721]
* ATM (125176182): serine-protein kinase ATM isoform X1 [K04728; EC 2.7.11.1]
* IL7R (125172581): interleukin-7 receptor subunit alpha isoform X1 [K05072]
* IGF1R (125167768): insulin-like growth factor 1 receptor isoform X1 [K05087; EC 2.7.10.1]
* IL6 (125152182): interleukin-6 isoform X1 [K05405]
* IL10 (125155666): interleukin-10 isoform X1 [K05443]
* IGF1 (125171123): insulin-like growth factor I isoform X1 [K05459]
* 125167452: LOW QUALITY PROTEIN: G2/mitotic-specific cyclin-B1-like [K05868]
* CCNB1 (125177162): G2/mitotic-specific cyclin-B1 [K05868]
* PDPK1 (125153912): 3-phosphoinositide-dependent protein kinase 1 isoform X1 [K06276; EC 2.7.11.1]
* CDKN2D (125152403): cyclin-dependent kinase inhibitor 2D [K06623]
* CDKN1B (125170074): cyclin-dependent kinase inhibitor 1B [K06624]
* CDKN1A (125166021): cyclin-dependent kinase inhibitor 1 [K06625]
* PLK1 (125154187): serine/threonine-protein kinase PLK1 [K06631; EC 2.7.11.21]
* MDM2 (125170075): E3 ubiquitin-protein ligase Mdm2 isoform X1 [K06643; EC 2.3.2.27]
* IRS2 (125171008): insulin receptor substrate 2 [K07187]
* SLC2A4 (125152069): solute carrier family 2, facilitated glucose transporter member 4 [K07191]
* PRKAA1 (125146632): 5'-AMP-activated protein kinase catalytic subunit alpha-1 isoform X1 [K07198; EC 2.7.11.31]
* PRKAA2 (125172525): 5'-AMP-activated protein kinase catalytic subunit alpha-2 isoform X1 [K07198; EC 2.7.11.31]
* PRKAB1 (125148621): 5'-AMP-activated protein kinase, regulatory beta subunit [K07199]
* PRKAB2 (125171825): 5'-AMP-activated protein kinase, regulatory beta subunit [K07199]
* PRKAG2 (125160390): 5'-AMP-activated protein kinase, regulatory gamma subunit [K07200]
* PRKAG1 (125169645): 5'-AMP-activated protein kinase, regulatory gamma subunit [K07200]
* PRKAG3 (125172876): 5'-AMP-activated protein kinase, regulatory gamma subunit [K07200]
* FOXO1 (125170819): forkhead box protein O1 [K07201]
* IKBKB (125163712): inhibitor of nuclear factor kappa-B kinase subunit beta isoform X1 [K07209; EC 2.7.11.10]
* STK11 (125159722): serine/threonine-protein kinase STK11 isoform X1 [K07298; EC 2.7.11.1]
* KRAS (125170295): GTPase KRas [K07827]
* NRAS (125171937): GTPase NRas [K07828]
* ATG12 (125165366): ubiquitin-like protein ATG12 isoform X1 [K08336]
* GABARAP (125151526): gamma-aminobutyric acid receptor-associated protein [K08341]
* GABARAPL2 (125152679): gamma-aminobutyric acid receptor-associated protein-like 2 [K08341]
* GABARAPL1 (125170954): gamma-aminobutyric acid receptor-associated protein-like 1 [K08341]
* ARAF (125157334): serine/threonine-protein kinase A-Raf [K08845; EC 2.7.11.1]
* PLK2 (125175185): serine/threonine-protein kinase PLK2 [K08861; EC 2.7.11.21]
* PLK3 (125173389): serine/threonine-protein kinase PLK3 isoform X1 [K08862; EC 2.7.11.21]
* PLK4 (125164617): serine/threonine-protein kinase PLK4 [K08863; EC 2.7.11.21]
* CSNK1E (125170169): casein kinase I isoform X1 [K08960; EC 2.7.11.1]
* FOXG1 (125168372): forkhead box protein G1 [K09385]
* FOXO3 (125165393): forkhead box protein O3 [K09408]
* CCNG2 (125164269): cyclin G2 [K10146]
* CCND2 (125169721): G1/S-specific cyclin-D2 [K10151]
* FBXO32 (125156250): F-box protein 25/32 [K10305]
* FBXO25 (125163480): F-box protein 25/32 [K10305]
* RAG1 (125177159): V(D)J recombination-activating protein 1 [K10628; EC 2.3.2.27]
* RAG2 (125147149): recombination-activating protein 2 [K10988]
* SIRT1 (125147963): NAD-dependent protein deacetylase sirtuin-1 isoform X1 [K11411; EC 2.3.1.286]
* SETD7 (125163461): histone-lysine N-methyltransferase SETD7 isoform X1 [K11431; EC 2.1.1.364]
* PRMT1 (125153465): protein arginine N-methyltransferase 1 isoform X1 [K11434; EC 2.1.1.319]
* USP7 (125154171): ubiquitin carboxyl-terminal hydrolase 7 isoform X1 [K11838; EC 3.4.19.12]
* FOXO4 (125157801): forkhead box protein O4 [K12358]
* SGK1 (125166306): serine/threonine-protein kinase Sgk1 isoform X1 [K13302; EC 2.7.11.1]
* SGK2 (125162003): serine/threonine-protein kinase Sgk2 isoform X1 [K13303; EC 2.7.11.1]
* SGK3 (125156512): serine/threonine-protein kinase Sgk3 [K13304; EC 2.7.11.1]
* TGFB1 (125152868): transforming growth factor beta-1 proprotein isoform X1 [K13375]
* TGFB2 (125155525): transforming growth factor beta-2 proprotein isoform X1 [K13376]
* TGFB3 (125168683): transforming growth factor beta-3 proprotein isoform X1 [K13377]
* HOMER2 (125159018): homer [K15010]
* 125159885: homer [K15010]
* HOMER1 (125160651): homer [K15010]
* HOMER3 (125160989): homer [K15010]
* BNIP3 (125148418): BCL2/adenovirus E1B 19 kDa protein-interacting protein 3 [K15464]
* BCL6 (125174973): B-cell lymphoma 6 protein [K15618]
* IRS1 (125172805): insulin receptor substrate 1 [K16172]
* RBL2 (125152701): retinoblastoma-like protein 2 isoform X1 [K16332]
* BCL2L11 (125162403): bcl-2-like protein 11 isoform X1 [K16341]
* 125154378: insulin receptor substrate 3 [K17445]
* IRS4 (125156854): insulin receptor substrate 4 [K17446]
* KLF2 (125161218): Krueppel-like factor 2 [K17845]
* FOXO6 (125173288): forkhead box protein O6 [K17847]
* AGAP2 (125170173): Arf-GAP with GTPase, ANK repeat and PH domain-containing protein 2 [K17848]
* CCNB2 (125169039): G2/mitotic-specific cyclin-B2 [K21770]
* CCNB3 (125157810): G2/mitotic-specific cyclin-B3 isoform X1 [K21771]
* SMAD3 (125168330): mothers against decapentaplegic homolog 3 isoform X1 [K23605]
* DEPP1 (125148008): protein DEPP1 [K27679]
